GMP biosynthesis in Balnearium lithotrophicum

Class: Purine metabolism. Proteins placed by automatic annotation (unreviewed entries).

Sub-pathway: GMP from XMP (L-Gln route)
Step 1 of 1: GMP synthase (glutamine-hydrolyzing) (EC 6.3.5.2). Genes: guaA (SAMN06269117_12134, A0A521DKC3)
  XMP + L-glutamine + ATP + H2O = GMP + L-glutamate + AMP + diphosphate + 2 H(+) [RHEA:11680]
